# Cationic antimicrobial peptide (CAMP) resistance - Sporolactobacillus terrae
KEGG pathway stea01503
Organism: Sporolactobacillus terrae (Prokaryotes > Bacteria > Bacilli > Sporolactobacillus)
Genes are placed on KEGG's reference pathway by orthology. The organism may not use every step.
Class: Human Diseases > Drug resistance: antimicrobial

[Genes]
* cwlD (C0679_00870): N-acetylmuramoyl-L-alanine amidase CwlD [K01448; EC 3.5.1.28]
* C0679_05030: hypothetical protein [K01448; EC 3.5.1.28]
* C0679_14900: N-acetylmuramoyl-L-alanine amidase [K01448; EC 3.5.1.28]
